Pathway: NF-kappa B signaling pathway - Panthera uncia (snow leopard)
KEGG pathway puc04064
Organism: Panthera uncia (snow leopard) (Eukaryotes > Animals > Mammals > Carnivora)
Derived from the reference map by orthology, which does not show that the pathway is active here.
Class: Environmental Information Processing > Signal transduction

[Interactions and regulation (reference wiring, genes placed by orthology)]
  125936943 [ZAP70] activates LAT by phosphorylation.
  LAT activates PLCG1.
  PRKCQ activates CARD10/CARD11/CARD14 by phosphorylation.
  IL1B activates IL1R1.
  IL1R1 activates the complex of IRAK1/IRAK4 + MYD88 + TRAF6.
  The complex of IRAK1/IRAK4 + MYD88 + TRAF6 activates the complex of TAB1/TAB2/TAB3 + MAP3K7.
  SYK activates BTK by phosphorylation.
  The complex of BTK + BLNK activates PLCG2.
  PRKCB activates CARD10/CARD11/CARD14 by phosphorylation.
  TNF activates TNFRSF1A.
  TNFRSF1A activates the complex of TRAF2/TRAF5 + RIPK1 + TRADD.
  The complex of TRAF2/TRAF5 + RIPK1 + TRADD activates the complex of TAB1/TAB2/TAB3 + MAP3K7.
  EDA activates EDAR.
  EDAR binds EDARADD.
  EDARADD binds TRAF6.
  TRAF6 activates the complex of TAB1/TAB2/TAB3 + MAP3K7.
  The complex of TRAF3 + TRAF6 activates the complex of TAB1/TAB2/TAB3 + MAP3K7.
  BIRC2/125917180 [BIRC2_3]/125918027 [BIRC2_3] ubiquitinates RIPK1.
  CYLD inhibits TRAF6.
  MAP3K7 activates IKBKB by phosphorylation.
  IKBKB phosphorylates NFKBIA.
  NFKBIA dissociates from the complex of NFKB1 + RELA.
  The complex of NFKB1 + RELA induces expression of BIRC2/125917180 [BIRC2_3]/125918027 [BIRC2_3], XIAP, BCL2L1, BCL2, GADD45A/GADD45G/GADD45B, TRAF1/TRAF2, BCL2A1, NFKB2, CXCL8/125922827 [IL8], IL1B, TNF, TNFAIP3, NFKBIA, PTGS2, 125926784 [CCL4], 125922824 [CXCL1_2_3]/125922825 [CXCL1_2_3] and VCAM1.
  CD14 activates TLR4.
  TLR4 activates the complex of TIRAP + MYD88 and TICAM1.
  TICAM1 activates the complex of RIPK1 + TRAF6.
  The complex of RIPK1 + TRAF6 activates the complex of TAB1/TAB2/TAB3 + MAP3K7.
  The complex of TIRAP + MYD88 activates the complex of IRAK1/IRAK4 + TRAF6.
  The complex of IRAK1/IRAK4 + TRAF6 activates the complex of TAB1/TAB2/TAB3 + MAP3K7.
  TRIM25/125926376 [TRIM25] ubiquitinates RIGI.
  RIGI activates TRAF2/TRAF6.
  TRAF2/TRAF6 activates the complex of TAB1/TAB2/TAB3 + MAP3K7.
  PPP1R13L inhibits RELA.
  CD40LG activates CD40.
  CD40 binds TRAF6 and the complex of TRAF2 + TRAF3.
  The complex of TRAF2 + TRAF3 activates MAP3K14.
  MAP3K14 activates CHUK by phosphorylation.
  CHUK activates NFKB2 by phosphorylation.
  BIRC2/125917180 [BIRC2_3]/125918027 [BIRC2_3] ubiquitinates TRAF3.
  CSNK2A1 group (CSNK2A1, CSNK2B, 125916946 [CSNK2A], 125916975 [CSNK2A]) phosphorylates NFKBIA.
  NFKBIA dissociates from the complex of NFKB1 + RELA.
  The complex of NFKB1 + RELA induces expression of BCL2L1 and BCL2A1.
  NFKBIA dissociates from the complex of NFKB1 + RELA.
  The complex of NFKB1 + RELA induces expression of PLAU and BCL2L1.
  TNFSF11 activates TNFRSF11A.
  TNFRSF11A binds the complex of TRAF6 + TRAF2.
  The complex of TRAF6 + TRAF2 activates MAP3K14 and the complex of TAB1/TAB2/TAB3 + MAP3K7.
  The complex of LTA + LTB activates LTBR.
  LTBR binds the complex of TRAF2 + TRAF5 and the complex of TRAF2 + TRAF3.
  The complex of TRAF2 + TRAF5 activates MAP3K14.
  MAP3K14 activates the complex of TAB1/TAB2/TAB3 + MAP3K7.
  The complex of TRAF2 + TRAF3 activates MAP3K14.
  TNFSF14 activates LTBR.
  TNFSF13B activates TNFRSF13C.
  TNFRSF13C binds the complex of TRAF2 + TRAF3.
  The complex of TRAF2 + TRAF3 activates MAP3K14 and BTK.
  BTK activates the complex of IKBKG + CHUK + IKBKB.
  The complex of TRAF3 + TRAF6 activates MAP3K14.
  The complex of RELB + NFKB2 induces expression of 125927659 [CCL13], CCL19, CCL21, CXCL12, TNFSF13B and ICAM1.

[Genes]
  PLCG1 (125936595): 1-phosphatidylinositol 4,5-bisphosphate phosphodiesterase gamma-1 isoform X1 [K01116; EC 3.1.4.11]
  PLAU (125933298): urokinase-type plasminogen activator isoform X1 [K01348; EC 3.4.21.73]
  BCL2 (125914709): apoptosis regulator Bcl-2 [K02161]
  BCL2A1 (125910836): hematopoietic Bcl-2-related protein A1 [K02162]
  NFKB1 (125923687): nuclear factor NF-kappa-B p105 subunit isoform X1 [K02580]
  RIPK1 (125939602): receptor-interacting serine/threonine-protein kinase 1 [K02861; EC 2.7.11.1]
  125916946: casein kinase II subunit alpha' isoform X1 [K03097; EC 2.7.11.1]
  125916975: casein kinase II subunit alpha' isoform X1 [K03097; EC 2.7.11.1]
  CSNK2A1 (125936726): casein kinase II subunit alpha isoform X1 [K03097; EC 2.7.11.1]
  CSNK2B (125938448): casein kinase II subunit beta isoform X1 [K03115]
  TNF (125938466): tumor necrosis factor [K03156]
  LTB (125938461): lymphotoxin-beta isoform X1 [K03157]
  TNFRSF1A (125918761): tumor necrosis factor receptor superfamily member 1A [K03158]
  LTBR (125918765): lymphotoxin beta receptor TNFR superfamily member 3 [K03159]
  CD40 (125936517): tumor necrosis factor receptor superfamily member 5 isoform X1 [K03160]
  CD40LG (125932008): CD40 ligand [K03161]
  TRADD (125916585): tumor necrosis factor receptor type 1-associated DEATH domain protein [K03171]
  TRAF1 (125920844): TNF receptor-associated factor 1 [K03172]
  TRAF2 (125923516): TNF receptor-associated factor 2 isoform X1 [K03173; EC 2.3.2.27]
  TRAF3 (125909139): TNF receptor-associated factor 3 [K03174]
  TRAF6 (125934537): TNF receptor-associated factor 6 [K03175; EC 2.3.2.27]
  IL1R1 (125936904): interleukin-1 receptor type 1 isoform X1 [K04386]
  CD14 (125935594): monocyte differentiation antigen CD14 [K04391]
  GADD45A (125912521): growth arrest and DNA damage-inducible protein GADD45 alpha [K04402]
  GADD45G (125929753): growth arrest and DNA damage-inducible protein GADD45 gamma [K04402]
  GADD45B (125930526): growth arrest and DNA damage-inducible protein GADD45 beta isoform X1 [K04402]
  TAB1 (125919627): TAK1-binding protein 1 [K04403]
  TAB2 (125938017): TAK1-binding protein 2 [K04404]
  MAP3K7 (125938695): mitogen-activated protein kinase kinase kinase 7 isoform X1 [K04427; EC 2.7.11.25]
  MAP3K14 (125926656): mitogen-activated protein kinase kinase kinase 14 isoform X1 [K04466; EC 2.7.11.25]
  CHUK (125932873): inhibitor of nuclear factor kappa-B kinase subunit alpha isoform X1 [K04467; EC 2.7.11.10]
  NFKB2 (125932909): nuclear factor NF-kappa-B p100 subunit [K04469]
  IL1B (125937410): interleukin-1 beta isoform X1 [K04519]
  BCL2L1 (125936704): bcl-2-like protein 1 isoform X1 [K04570]
  XIAP (125932285): E3 ubiquitin-protein ligase XIAP [K04725; EC 2.3.2.27]
  125917066: serine-protein kinase ATM-like [K04728; EC 2.7.11.1]
  125917870: serine-protein kinase ATM-like [K04728; EC 2.7.11.1]
  MYD88 (125921434): myeloid differentiation primary response protein MyD88 [K04729]
  IRAK1 (125932080): interleukin-1 receptor-associated kinase 1 [K04730; EC 2.7.11.1]
  IRAK4 (125918985): interleukin-1 receptor-associated kinase 4 [K04733; EC 2.7.11.1]
  NFKBIA (125909567): NF-kappa-B inhibitor alpha [K04734]
  RELA (125912163): transcription factor p65 [K04735]
  TNFRSF11A (125914483): tumor necrosis factor receptor superfamily member 11A isoform X1 [K05147]
  TNFRSF13C (125919659): tumor necrosis factor receptor superfamily member 13C isoform X1 [K05151]
  EDAR (125936190): tumor necrosis factor receptor superfamily member EDAR [K05162]
  125936619: lipopolysaccharide-binding protein-like [K05399]
  125936620: lipopolysaccharide-binding protein-like isoform X1 [K05399]
  LY96 (125924609): lymphocyte antigen 96 [K05400]
  TIRAP (125939137): toll-interleukin 1 receptor (TIR) domain-containing adaptor protein [K05403]
  LTA (125938465): lymphotoxin-alpha [K05468]
  TNFSF11 (125933815): tumor necrosis factor ligand superfamily member 11 [K05473]
  TNFSF13B (125933950): tumor necrosis factor ligand superfamily member 13B [K05476]
  TNFSF14 (125928931): tumor necrosis factor ligand superfamily member 14 [K05477]
  EDA (125931719): ectodysplasin-A [K05480]
  125922824: growth-regulated alpha protein-like [K05505]
  125922825: growth-regulated alpha protein-like isoform X1 [K05505]
  CCL19 (125919122): C-C motif chemokine 19 [K05512]
  TICAM1 (125928873): toll-like receptor adapter molecule 1 [K05842]
  LYN (125924861): tyrosine-protein kinase Lyn isoform X1 [K05854; EC 2.7.10.2]
  SYK (125924291): tyrosine-protein kinase SYK isoform X1 [K05855; EC 2.7.10.2]
  LCK (125912825): tyrosine-protein kinase Lck [K05856; EC 2.7.10.2]
  PLCG2 (125916347): 1-phosphatidylinositol 4,5-bisphosphate phosphodiesterase gamma-2 isoform X1 [K05859; EC 3.1.4.11]
  ICAM1 (125930551): intercellular adhesion molecule 1 isoform X1 [K06490]
  VCAM1 (125912343): vascular cell adhesion protein 1 isoform X1 [K06527]
  IKBKB (125923306): inhibitor of nuclear factor kappa-B kinase subunit beta isoform X1 [K07209; EC 2.7.11.10]
  IKBKG (125932096): inhibitor of nuclear factor kappa-B kinase subunit gamma [K07210]
  125936943: tyrosine-protein kinase ZAP-70 [K07360; EC 2.7.10.2]
  LAT (125928004): linker for activation of T cells family member 1 [K07362]
  CARD11 (125928592): caspase recruitment domain-containing protein 11 [K07367]
  BCL10 (125913387): B-cell CLL/lymphoma 10 [K07368]
  MALT1 (125914725): mucosa-associated lymphoid tissue lymphoma translocation protein 1 [K07369; EC 3.4.22.-]
  BTK (125931830): tyrosine-protein kinase BTK isoform X1 [K07370; EC 2.7.10.2]
  BLNK (125933413): B-cell linker protein [K07371]
  CYLD (125915410): ubiquitin carboxyl-terminal hydrolase CYLD [K08601; EC 3.4.19.12]
  RELB (125915169): transcription factor RelB [K09253]
  TRAF5 (125925301): TNF receptor-associated factor 5 isoform X1 [K09849]
  CXCL8 (125922826): interleukin-8 [K10030]
  125922827: interleukin-8-like [K10030]
  CXCL12 (125933365): stromal cell-derived factor 1 isoform X1 [K10031]
  PIDD1 (125937767): leucine-rich repeats and death domain-containing protein [K10130]
  TLR4 (125920696): toll-like receptor 4 isoform X1 [K10160]
  UBE2I (125927133): SUMO-conjugating enzyme UBC9 isoform X1 [K10577]
  125926376: E3 ubiquitin-protein ligase TRIM47-like isoform X1 [K10652; EC 2.3.2.27]
  TRIM25 (125926744): E3 ubiquitin/ISG15 ligase TRIM25 isoform X1 [K10652; EC 2.3.2.27]
  TNFAIP3 (125938952): tumor necrosis factor alpha-induced protein 3 [K11859; EC 3.4.19.12]
  PTGS2 (125925212): prostaglandin G/H synthase 2 [K11987; EC 1.14.99.1]
  RIGI (125918656): antiviral innate immune response receptor RIG-I isoform X1 [K12646; EC 5.6.2.6]
  TAB3 (125931582): TAK1-binding protein 3 [K12793]
  125926784: C-C motif chemokine 4 [K12964]
  125917180: baculoviral IAP repeat-containing protein 3-like isoform X1 [K16060]
  125918027: baculoviral IAP repeat-containing protein 3-like isoform X1 [K16060]
  BIRC2 (125929805): baculoviral IAP repeat-containing protein 2 [K16060]
  CCL21 (125919107): C-C motif chemokine 21 [K16062]
  125917675: E3 SUMO-protein ligase PIAS4-like [K16065; EC 2.3.2.27]
  125917677: E3 SUMO-protein ligase PIAS4-like [K16065; EC 2.3.2.27]
  PIAS4 (125928858): E3 SUMO-protein ligase PIAS4 isoform X1 [K16065; EC 2.3.2.27]
  ERC1 (125920061): ELKS\/Rab6-interacting\/CAST family member 1 isoform X1 [K16072]
  125927659: C-C motif chemokine 13-like [K16595]
  PRKCQ (125919960): protein kinase C theta type isoform X1 [K18052; EC 2.7.11.13]
  PRKCB (125927972): protein kinase C beta type isoform X1 [K19662; EC 2.7.11.13]
  CARD10 (125919569): caspase recruitment domain-containing protein 10 [K20912]
  CARD14 (125926283): caspase recruitment domain-containing protein 14 [K20913]
  EDARADD (125933095): ectodysplasin-A receptor-associated adapter protein [K23324]
  PARP1 (125925866): poly [ADP-ribose] polymerase 1 isoform X1 [K24070; EC 2.4.2.30]
  PPP1R13L (125915354): RelA-associated inhibitor [K27356]
